Carbohydrate-active enzymes of one genome, by CAZy family (locus or protein name [GenBank protein]).
Glycoside Hydrolases (GH) in 32 proteins; GlycosylTransferases (GT) in 31 proteins; Carbohydrate Esterases (CE) in 6 proteins; Carbohydrate-Binding Modules (CBM) in 8 proteins

GH3 (2): B9G69_008805 (NagZ) [UYL10673.1]; B9G69_008285 [UYL10572.1]
GH13 (6): B9G69_010600 [UYL07493.1]; B9G69_003425 (TreY) [UYL09622.1]; B9G69_003445 (TreS) [UYL09626.1]; B9G69_018085 [UYL08950.1]; B9G69_003450 [UYL09627.1]; B9G69_000500 [UYL09054.1]
GH15 (1): B9G69_013055 [UYL07974.1]
GH23 (9): B9G69_011275 [UYL07627.1]; B9G69_005950 [UYL10120.1]; B9G69_016905 (MltF) [UYL08724.1]; B9G69_003775 [UYL09692.1]; B9G69_009855 [UYL07349.1]; B9G69_003015 [UYL09541.1]; B9G69_005315 [UYL09994.1]; B9G69_008395 [UYL10593.1]; B9G69_002740 [UYL09489.1]
GH23+CBM50+CBM50+CBM50 (1): B9G69_003770 [UYL09691.1]
GH37 (1): B9G69_016455 [UYL08636.1]
GH43 (1): B9G69_009500 [UYL07280.1]
GH77 (1): B9G69_003440 [UYL09625.1]
GH103 (1): B9G69_011660 (fragment) [UYL07703.1]
GH113 (3): B9G69_010090 [UYL07394.1]; B9G69_009325 [UYL07246.1]; B9G69_015745 [UYL08496.1]
GH171 (1): B9G69_000825 [UYL09118.1]
GT2 (6): B9G69_003030 [UYL09544.1]; B9G69_014805 [UYL08309.1]; B9G69_013380 (PgaC) [UYL08036.1]; B9G69_015620 [UYL08472.1]; B9G69_003310 [UYL09599.1]; B9G69_002415 [UYL09426.1]
GT4 (7): B9G69_014690 [UYL08289.1]; B9G69_000615 [UYL09077.1]; B9G69_009470 [UYL07274.1]; B9G69_014695 [UYL08290.1]; B9G69_013265 [UYL08014.1]; B9G69_014730 [UYL08295.1]; B9G69_014735 [UYL08296.1]
GT9 (4): B9G69_011560 [UYL07683.1]; B9G69_015875 [UYL08522.1]; B9G69_005615 [UYL10053.1]; B9G69_005610 [UYL10052.1]
GT19 (1): B9G69_015905 (LpxB) [UYL08528.1]
GT20 (2): B9G69_003465 (fragment) [UYL09630.1]; B9G69_013060 [UYL10766.1]
GT28 (1): B9G69_005135 (MurG) [UYL09958.1]
GT30 (1): B9G69_011555 [UYL07682.1]
GT51 (4): B9G69_009705 (MtgA) [UYL07320.1]; B9G69_017170 [UYL08776.1]; B9G69_008865 [UYL10685.1]; B9G69_007490 (MtgA) [UYL10421.1]
GT119 (2): B9G69_005140 (FtsW) [UYL09959.1]; B9G69_011300 (RodA) [UYL07632.1]
GT121 (1): B9G69_014800 [UYL08308.1]
GTnc (2): B9G69_015945 [UYL08536.1]; B9G69_003785 [UYL09694.1]
CE4 (4): B9G69_005440 [UYL10018.1]; B9G69_003355 [UYL09608.1]; B9G69_010010 [UYL07379.1]; B9G69_005450 [UYL10020.1]
CE4+GH153 (1): B9G69_013385 (PgaB) [UYL08037.1]
CE11 (1): B9G69_011175 (LpxC) [UYL07607.1]
CBM48+GH13 (4): B9G69_000480 [UYL09050.1]; B9G69_003430 (TreZ) [UYL09623.1]; B9G69_003435 (GlgB) [UYL09624.1]; B9G69_003460 (GlgX) [UYL09629.1]
CBM50 (1): B9G69_011245 [UYL07621.1]
CBM92 (1): B9G69_010000 (fragment) [UYL07377.1]
CBMnc (1): B9G69_009205 [UYL07223.1]

This is Bdellovibrio sp. SKB1291214.